Pathway: Starch and sucrose metabolism - Streptomyces tsukubensis
KEGG pathway stsu00500
Organism: Streptomyces tsukubensis (Prokaryotes > Bacteria > Actinomycetota > Streptomyces)
The steps and any description are KEGG's general ones. This genome's genes are matched to them by orthology.
Only part of this genome's gene assignments is listed here.
Class: Metabolism > Carbohydrate metabolism

Trehalose biosynthesis, D-glucose-1P => trehalose (module M00565, partly present)
Step 1: D-Glucose 1-phosphate => ADP-glucose. Reaction R00948.
Step 2: ADP-glucose => Amylose. Reaction R02421.
Step 3: Amylose => Starch. Reaction R02110.
Step 4: Starch => Maltodextrin. Starch + n H2O <=> (n+1) Maltodextrin (R11261, EC 3.2.1.68). Catalysed by isoamylase: B7R87_27600.
Step 5: Maltodextrin <=> 1-alpha-D-[(1->4)-alpha-D-Glucosyl](n-1)-alpha-D-glucopyranoside (R01824, EC 5.4.99.15). Catalysed by (1->4)-alpha-D-glucan 1-alpha-D-glucosylmutase: B7R87_27595.
Step 6: 1-alpha-D-[(1->4)-alpha-D-Glucosyl](n-1)-alpha-D-glucopyranoside => alpha,alpha-Trehalose. 1-alpha-D-[(1->4)-alpha-D-Glucosyl](n-1)-alpha-D-glucopyranoside + H2O <=> alpha,alpha-Trehalose + Maltodextrin (R11256, EC 3.2.1.141). Catalysed by maltooligosyltrehalose trehalohydrolase: B7R87_27580.

Further reactions
  D-Glucose 1-phosphate => UDP-glucose. UTP + D-Glucose 1-phosphate <=> Diphosphate + UDP-glucose (R00289, EC 2.7.7.9). Catalysed by UTP--glucose-1-phosphate uridylyltransferase: B7R87_12280.
  Starch => D-Glucose 1-phosphate. Starch + Orthophosphate <=> Amylose + D-Glucose 1-phosphate (R02111, EC 2.4.1.1). Catalysed by glycogen phosphorylase: B7R87_23905.
  D-Glucose 1-phosphate => CDP-glucose. CTP + D-Glucose 1-phosphate <=> Diphosphate + CDP-glucose (R00956, EC 2.7.7.33). Catalysed by glucose-1-phosphate cytidylyltransferase: B7R87_32115.
  D-Glucose => D-Glucose 6-phosphate. ATP + D-Glucose <=> ADP + D-Glucose 6-phosphate (R00299, EC 2.7.1.2). Catalysed by glucokinase: B7R87_02230, B7R87_07225, B7R87_13780, B7R87_28370.
  D-Glucose 6-phosphate <=> D-Fructose 6-phosphate (R00771, EC 5.3.1.9). Catalysed by glucose-6-phosphate isomerase: B7R87_06310.
  alpha-Maltose 1-phosphate => Amylose. alpha-Maltose 1-phosphate + Amylose(n) <=> Orthophosphate + Amylose(n+2) (R09994, EC 2.4.99.16). Catalysed by starch synthase (maltosyl-transferring): B7R87_23875.
  Cellulose => Cellodextrin. Cellulose + H2O <=> Cellulose + Cellodextrin (R11307, EC 3.2.1.4). Catalysed by endoglucanase: B7R87_32820.
  Cellodextrin <=> Cellobiose (R11308, EC 3.2.1.4). Catalysed by endoglucanase: B7R87_32820.
  Starch <=> Dextrin + Maltose (R02112, EC 3.2.1.1). Catalysed by maltose alpha-D-glucosyltransferase / alpha-amylase: B7R87_23870.
  Maltose <=> alpha,alpha-Trehalose (R01557, EC 5.4.99.16). Catalysed by maltose alpha-D-glucosyltransferase / alpha-amylase: B7R87_23870.
  Maltodextrin => Maltose. Maltodextrin + H2O <=> Maltose (R11262, EC 3.2.1.1). Catalysed by maltose alpha-D-glucosyltransferase / alpha-amylase: B7R87_23870.
